L-leucine biosynthesis in Marinobacter lutaoensis

Class: Amino-acid biosynthesis. Proteins placed by automatic annotation (unreviewed entries).

Sub-pathway: L-leucine from 3-methyl-2-oxobutanoate
Step 1 of 4: 2-isopropylmalate synthase (EC 2.3.3.13). Genes: leuA (BTO32_13175, A0A1V2DPT9), leuA (BTO32_02645, A0A1V2DX52)
  3-methyl-2-oxobutanoate + acetyl-CoA + H2O = (2S)-2-isopropylmalate + CoA + H(+) [RHEA:21524]
Step 2 of 4: 3-isopropylmalate dehydratase (EC 4.2.1.33). Genes: leuC (BTO32_08015, A0A1V2DU62), leuD (BTO32_08010, A0A1V2DUG1)
  (2R,3S)-3-isopropylmalate = (2S)-2-isopropylmalate [RHEA:32287]
Step 3 of 4: 3-isopropylmalate dehydrogenase (EC 1.1.1.85). Genes: leuB (BTO32_08005, A0A1V2DV39)
  (2R,3S)-3-isopropylmalate + NAD(+) = 4-methyl-2-oxopentanoate + CO2 + NADH [RHEA:32271]
Step 4 of 4: branched-chain-amino-acid transaminase (EC 2.6.1.42). Genes: ilvE (BTO32_04195, A0A1V2DVB3)
  L-leucine + 2-oxoglutarate = 4-methyl-2-oxopentanoate + L-glutamate [RHEA:18321]
  L-valine + 2-oxoglutarate = 3-methyl-2-oxobutanoate + L-glutamate [RHEA:24813]
  L-isoleucine + 2-oxoglutarate = (S)-3-methyl-2-oxopentanoate + L-glutamate [RHEA:24801]
Step 4 of 4: branched-chain-amino-acid transaminase (EC 2.6.1.42). Genes: ilvE (BTO32_09110, A0A1V2DTM0)
  L-isoleucine + 2-oxoglutarate = (S)-3-methyl-2-oxopentanoate + L-glutamate [RHEA:24801]
  L-leucine + 2-oxoglutarate = 4-methyl-2-oxopentanoate + L-glutamate [RHEA:18321]
  L-valine + 2-oxoglutarate = 3-methyl-2-oxobutanoate + L-glutamate [RHEA:24813]
